A KEGG organism pathway
Organism: Rhizobium lusitanum (Prokaryotes > Bacteria > Alphaproteobacteria > Rhizobium)
Genes are placed on KEGG's reference pathway by orthology. The organism may not use every step.

Reactions
- Furfural => 2-Furoate. Furfural + H2O + Oxygen <=> 2-Furoate + Hydrogen peroxide (R10212). Catalysed by 5-(hydroxymethyl)furfural/furfural oxidase: HB780_12845.
- 5-Hydroxymethyl-2-furaldehyde => 2,5-Furandicarboxylate. 5-Hydroxymethyl-2-furaldehyde + 3 Oxygen + 2 H2O <=> 2,5-Furandicarboxylate + 3 Hydrogen peroxide (R10858, EC 1.1.3.47). Catalysed by 5-(hydroxymethyl)furfural/furfural oxidase: HB780_12845.

This pathway is Furfural degradation - Rhizobium lusitanum.
KEGG pathway rls00365
Class: Metabolism > Xenobiotics biodegradation and metabolism
